A KEGG organism pathway
Organism: Amycolatopsis rhabdoformis (Prokaryotes > Bacteria > Actinomycetota > Amycolatopsis)
Projected from a reference pathway through KEGG orthologs, so not all of it need apply to this organism.
Only part of this genome's gene assignments is listed here.

## Reaction sequence 1
Step 1: D-Ribulose 5-phosphate + Formaldehyde <=> D-arabino-Hex-3-ulose 6-phosphate (R05338, EC 4.1.2.43). Catalysed by 3-hexulose-6-phosphate synthase: hxlA (VSH64_21035), hxlA (VSH64_21125).
Step 2: D-arabino-Hex-3-ulose 6-phosphate <=> D-Fructose 6-phosphate (R05339, EC 5.3.1.27). Catalysed by 6-phospho-3-hexuloisomerase: hxlB (VSH64_21025).
Step 3: D-Fructose 6-phosphate => D-Fructose 1,6-bisphosphate. ATP + D-Fructose 6-phosphate <=> ADP + D-Fructose 1,6-bisphosphate (R00756, EC 2.7.1.11). Catalysed by 6-phosphofructokinase 1: VSH64_21015.
Step 4: D-Fructose 1,6-bisphosphate <=> D-Glyceraldehyde 3-phosphate. D-Fructose 1,6-bisphosphate <=> Glycerone phosphate + D-Glyceraldehyde 3-phosphate (R01068, EC 4.1.2.13). Catalysed by fructose-bisphosphate aldolase, class II: VSH64_03485.

## Reaction sequence 2 (genes listed for only part of it)
Step 1: 3-Phospho-D-glycerate => 3-Phosphonooxypyruvate. Reaction R01513.
Step 2: 3-Phosphonooxypyruvate => O-Phospho-L-serine. O-Phospho-L-serine + 2-Oxoglutarate <=> 3-Phosphonooxypyruvate + L-Glutamate (R04173, EC 2.6.1.52). Catalysed by phosphoserine aminotransferase: serC (VSH64_32260).
Step 3: O-Phospho-L-serine => L-Serine. O-Phospho-L-serine + H2O <=> L-Serine + Orthophosphate (R00582, EC 3.1.3.3). Catalysed by phosphoserine phosphatase: serB (VSH64_28025).

## Further reactions
Glycine => L-Serine. 5,10-Methylenetetrahydrofolate + Glycine + H2O <=> Tetrahydrofolate + L-Serine (R00945, EC 2.1.2.1). Catalysed by glycine hydroxymethyltransferase: glyA (VSH64_11855), glyA (VSH64_33600), glyA (VSH64_47030).
2-Phospho-D-glycerate <=> Phosphoenolpyruvate. 2-Phospho-D-glycerate <=> Phosphoenolpyruvate + H2O (R00658, EC 4.2.1.11). Catalysed by enolase 1/2/3: eno (VSH64_05245), eno (VSH64_30700).
Acetate <=> Acetyl-CoA. ATP + Acetate + CoA <=> AMP + Diphosphate + Acetyl-CoA (R00235, EC 6.2.1.1). Catalysed by acetyl-CoA synthetase: VSH64_03975, VSH64_13680, VSH64_25440, acs (VSH64_33805).
(2S)-2-Phospholactate => (2S)-Lactyl-2-diphospho-5'-guanosine. (2S)-2-Phospholactate + GTP <=> (2S)-Lactyl-2-diphospho-5'-guanosine + Diphosphate (R09397, EC 2.7.7.68). Catalysed by 2-phospho-L-lactate/phosphoenolpyruvate guanylyltransferase: cofC (VSH64_46715).
(2R)-O-Phospho-3-sulfolactate => (2R)-3-Sulfolactate. (2R)-O-Phospho-3-sulfolactate + H2O <=> (2R)-3-Sulfolactate + Orthophosphate (R05789, EC 3.1.3.71). Catalysed by 2-phosphosulfolactate phosphatase: VSH64_23695.
L-Serine => 5,10-Methylenetetrahydromethanopterin. L-Serine + 5,6,7,8-Tetrahydromethanopterin <=> 5,10-Methylenetetrahydromethanopterin + Glycine + H2O (R09099, EC 2.1.2.1). Catalysed by glycine hydroxymethyltransferase: glyA.
2-Phospho-D-glycerate <=> 3-Phospho-D-glycerate (R01518, EC 5.4.2.11). Catalysed by 2,3-bisphosphoglycerate-dependent phosphoglycerate mutase: VSH64_39900.
Phosphoenolpyruvate => Enolpyruvoyl-2-diphospho-5'-guanosine. Phosphoenolpyruvate + GTP <=> Enolpyruvoyl-2-diphospho-5'-guanosine + Diphosphate (R12646, EC 2.7.7.105). Catalysed by 2-phospho-L-lactate/phosphoenolpyruvate guanylyltransferase: cofC.
Formate => CO2. Formate + NAD+ <=> H+ + CO2 + NADH (R00519, EC 1.17.1.9). Catalysed by formate dehydrogenase major subunit: fdhF (VSH64_09540), fdh (VSH64_21675).
Formaldehyde => Formate. Formaldehyde + NAD+ + H2O <=> Formate + NADH + H+ (R00604, EC 1.2.1.46). Catalysed by glutathione-independent formaldehyde dehydrogenase: fdhA (VSH64_16940).

The pathway described above: Methane metabolism - Amycolatopsis rhabdoformis
KEGG pathway arhd00680
Class: Metabolism > Energy metabolism

## Modules complete in this genome
Formaldehyde assimilation, ribulose monophosphate pathway (M00345)
